EMBL GEMs Vibrio anguillarum 775: Transport, extracellular
Organism: Vibrio anguillarum 775
36 reactions and 24 genes.
The model file names no subsystems; reactions are grouped by the subsystem or pathway that their identifiers have in BiGG, VMH, KEGG or MetaCyc, so a group may be only a fragment of its pathway.

1. Acetaldehyde reversible transport
   Acetaldehyde [extracellular space] <=> Acetaldehyde [cytosol]
   Genes: none (spontaneous)

2. Adenine transport in via proton symport
   Adenine [extracellular space] + H+ [extracellular space] => Adenine [cytosol] + H+ [cytosol]
   Genes: WP_013855409.1

3. L alanine reversible transport via proton symport
   L-Alanine [extracellular space] + H+ [extracellular space] <=> L-Alanine [cytosol] + H+ [cytosol]
   Genes: DD616_RS07805

4. Alanine-Sodium symporter
   L-Alanine [extracellular space] + Sodium [extracellular space] => L-Alanine [cytosol] + Sodium [cytosol]
   Genes: WP_013856841.1

5. L-asparate transport via proton symport (3 H)
   L-Aspartate [extracellular space] + 3 H+ [extracellular space] => L-Aspartate [cytosol] + 3 H+ [cytosol]
   Genes: DD616_RS02890

6. Choline transport via proton symport
   Choline [extracellular space] + H+ [extracellular space] <=> Choline [cytosol] + H+ [cytosol]
   Genes: WP_013857201.1 or WP_029189927.1

7. CO2 transporter via diffusion
   CO2 [extracellular space] <=> CO2 [cytosol]
   Genes: none (spontaneous)

8. Deoxyadenosine transport in via proton symport
   Deoxyadenosine [extracellular space] + H+ [extracellular space] => Deoxyadenosine [cytosol] + H+ [cytosol]
   Genes: DD616_RS07825

9. Deoxycytidine transport in via proton symport
   Deoxycytidine [extracellular space] + H+ [extracellular space] => Deoxycytidine [cytosol] + H+ [cytosol]
   Genes: DD616_RS07825

10. D lactate transport via proton symport
   H+ [extracellular space] + D-Lactate [extracellular space] <=> H+ [cytosol] + D-Lactate [cytosol]
   Genes: WP_013868135.1

11. Deoxyuridine transport in via proton symport
   Deoxyuridine [extracellular space] + H+ [extracellular space] => Deoxyuridine [cytosol] + H+ [cytosol]
   Genes: DD616_RS07825

12. Ethanolamine transport via diffusion  extracellular
   Ethanolamine [extracellular space] <=> Ethanolamine [cytosol]

13. Formate transport via diffusion
   Formate [extracellular space] <=> Formate [cytosol]
   Genes: WP_026028023.1

14. Fumarate transport via proton symport (3 H)
   Fumarate [extracellular space] + 3 H+ [extracellular space] => Fumarate [cytosol] + 3 H+ [cytosol]
   Genes: DD616_RS02890 or WP_013868535.1

15. Glyceraldehyde facilitated diffusion
   D-Glyceraldehyde [extracellular space] <=> D-Glyceraldehyde [cytosol]
   Genes: DD616_RS00705

16. Glycerol transport via channel
   Glycerol [cytosol] <=> Glycerol [extracellular space]
   Genes: DD616_RS00705

17. Glycine reversible transport via proton symport
   Glycine [extracellular space] + H+ [extracellular space] <=> Glycine [cytosol] + H+ [cytosol]
   Genes: DD616_RS07805 or WP_013857201.1

18. Guanine reversible transport via proton symport
   Guanine [extracellular space] + H+ [extracellular space] => Guanine [cytosol] + H+ [cytosol]
   Genes: WP_013855409.1

19. H2O transport via diffusion
   H2O [extracellular space] <=> H2O [cytosol]
   Genes: none (spontaneous)

20. H2St
   Hydrogen sulfide [extracellular space] <=> Hydrogen sulfide [cytosol]
   Genes: none (spontaneous)

21. Potassium reversible transport  via proton symport
   H+ [extracellular space] + Potassium [extracellular space] => H+ [cytosol] + Potassium [cytosol]
   Genes: WP_013855604.1 or WP_013857300.1

22. Malate transport via proton symport (3 H)
   3 H+ [extracellular space] + L-Malate [extracellular space] => 3 H+ [cytosol] + L-Malate [cytosol]
   Genes: DD616_RS02890

23. Mannose-6-phosphate transport via phosphate antiport
   2 Phosphate [cytosol] + D-Mannose 6-phosphate [extracellular space] => D-Mannose 6-phosphate [cytosol] + 2 Phosphate [extracellular space]
   Genes: WP_013868016.1

24. Sodium proton antiporter  HNA is 11
   Sodium [cytosol] + H+ [extracellular space] => H+ [cytosol] + Sodium [extracellular space]
   Genes: WP_013855819.1

25. Sodium proton antiporter (H:NA is 1.5)
   2 Sodium [cytosol] + 3 H+ [extracellular space] => 3 H+ [cytosol] + 2 Sodium [extracellular space]
   Genes: nhaB or WP_013857288.1

26. Ammonia reversible transport
   Ammonium [extracellular space] <=> Ammonium [cytosol]
   Genes: WP_029189899.1 (can also be spontaneous)

27. O2 transport  diffusion
   O2 [extracellular space] <=> O2 [cytosol]
   Genes: none (spontaneous)

28. Phosphate reversible transport via symport
   H+ [extracellular space] + Phosphate [extracellular space] <=> H+ [cytosol] + Phosphate [cytosol]
   Genes: WP_013856788.1 or WP_020977840.1 or WP_029189884.1

29. L-serine via sodium symport
   Sodium [extracellular space] + L-Serine [extracellular space] => Sodium [cytosol] + L-Serine [cytosol]
   Genes: sstT

30. Spermidine transport out via proton antiport
   Spermidine [cytosol] + H+ [extracellular space] => H+ [cytosol] + Spermidine [extracellular space]

31. Succintate transport via proton symport (3 H)
   3 H+ [extracellular space] + Succinate [extracellular space] => 3 H+ [cytosol] + Succinate [cytosol]
   Genes: DD616_RS02890

32. Succinate transport via proton symport
   H+ [extracellular space] + Succinate [extracellular space] <=> H+ [cytosol] + Succinate [cytosol]
   Genes: DD616_RS03555

33. L-threonine  via sodium symport
   Sodium [extracellular space] + L-Threonine [extracellular space] => Sodium [cytosol] + L-Threonine [cytosol]
   Genes: sstT

34. Uracil transport via facilated diffusion
   Uracil [extracellular space] <=> Uracil [cytosol]
   Genes: DD616_RS08690

35. Urea transport via facilitate diffusion
   Urea [extracellular space] <=> Urea [cytosol]
   Genes: DD616_RS00705

36. Uridine transport in via proton symport
   H+ [extracellular space] + Uridine [extracellular space] => H+ [cytosol] + Uridine [cytosol]
   Genes: DD616_RS07825

Genes: WP_013855409.1, DD616_RS07805, WP_013856841.1, DD616_RS02890, WP_013857201.1, WP_029189927.1, DD616_RS07825, WP_013868135.1, WP_026028023.1, WP_013868535.1, DD616_RS00705, WP_013855604.1, WP_013857300.1, WP_013868016.1, WP_013855819.1, nhaB, WP_013857288.1, WP_029189899.1, WP_013856788.1, WP_020977840.1, WP_029189884.1, sstT, DD616_RS03555, DD616_RS08690